Pathway: alpha-Linolenic acid metabolism - Conchiformibius steedae
KEGG pathway cste00592
Organism: Conchiformibius steedae (Prokaryotes > Bacteria > Betaproteobacteria > Conchiformibius)
The steps and any description are KEGG's general ones. This genome's genes are matched to them by orthology.
Only part of this genome's gene assignments is listed here.
Class: Metabolism > Lipid metabolism

[Reactions]
- Phosphatidylcholine => (9Z,12Z,15Z)-Octadecatrienoic acid. Phosphatidylcholine + H2O <=> 1-Acyl-sn-glycero-3-phosphocholine + (9Z,12Z,15Z)-Octadecatrienoic acid (R07859, EC 3.1.1.4). Catalysed by phospholipase A1/A2: H3L98_08800.
- Phosphatidylcholine => (9Z,12Z,15Z)-Octadecatrienoic acid. Phosphatidylcholine + H2O <=> 2-Acyl-sn-glycero-3-phosphocholine + (9Z,12Z,15Z)-Octadecatrienoic acid (R07860, EC 3.1.1.32). Catalysed by phospholipase A1/A2: H3L98_08800.
